AGORA2 Leptotrichia hofstadii DSM 21651: Butanoate metabolism
Organism: Leptotrichia hofstadii DSM 21651
3 reactions and 5 genes.
Reactions are grouped by the subsystem they have in other AGORA2 strains.

1. R R butanediol dehydrogenase, EC 1.1.1.4
   R R 2 3 Butanediol + Nicotinamide adenine dinucleotide <-> (R)-Acetoin + proton + Nicotinamide adenine dinucleotide - reduced  (cytoplasm)
   Genes: G402_RS0103290
   MetaNetX MNXR79587

2. acetoin dehydrogenase complex, EC 2.3.1.190
   (R)-Acetoin + Coenzyme A + Nicotinamide adenine dinucleotide <-> Acetaldehyde + Acetyl-CoA + proton + Nicotinamide adenine dinucleotide - reduced  (cytoplasm)
   Genes: G402_RS0110285 and G402_RS0110280 and G402_RS0110295 and G402_RS0110290
   MetaNetX MNXR9077

3. (S,S)-Butane-2,3-diol:NAD+ oxidoreductase, EC 1.1.1.76
   (S,S)-2,3-Butanediol + Nicotinamide adenine dinucleotide <-> (S)-Acetoin + proton + Nicotinamide adenine dinucleotide - reduced  (cytoplasm)
   Genes: G402_RS0103290
   MetaNetX MNXR7182

Genes: G402_RS0110285, G402_RS0110280, G402_RS0110295, G402_RS0110290, G402_RS0103290